Polypeptide chain elongation in Flavobacterium segetis

Class: Protein biosynthesis. Proteins placed by automatic annotation (unreviewed entries).

Other members. Genes: efp (SAMN05444396_106253, A0A1M5IAR8)
